(S)-3-hydroxy-3-methylglutaryl-CoA degradation in Aspergillus sergii

Class: Metabolic intermediate metabolism. Proteins placed by automatic annotation (unreviewed entries).

Sub-pathway: acetoacetate from (S)-3-hydroxy-3-methylglutaryl-CoA
Step 1 of 1: hydroxymethylglutaryl-CoA lyase (EC 4.1.3.4). Genes: BDV39DRAFT_193658 (A0A5N6WZJ3), BDV39DRAFT_71233 (A0A5N6X5N5)
  (3S)-3-hydroxy-3-methylglutaryl-CoA = acetoacetate + acetyl-CoA [RHEA:24404]
